# Coenzyme metabolism > iron-sulfur cluster assembly machinery > cytosolic CIA system > transfer phase > carrier protein (CIA2/AE7)

Organism: Solanum lycopersicum
Source: MapMan bin assignment (PLAZA 5.0)

Genes assigned to this bin (3):
- LOC101267335 (protein AE7)
- Solyc03g034050.3
- Solyc06g083060.4

Identifier: 7.11.3.2.2
Parent bin: Coenzyme metabolism > iron-sulfur cluster assembly machinery > cytosolic CIA system > transfer phase
